Organism: Rhizorhabdus dicambivorans Ndbn-20, genome GCF_002355275.1 (Alphaproteobacteria); 4 of 4 orthologous groups of one pathway present.

- ProB, Glutamate 5-kinase (COG0263; EC 2.7.2.11): CMV14_RS21445 (WP_066965898.1, 374 aa)
  L-glutamate + ATP = L-glutamyl 5-phosphate + ADP
- ProA, Gamma-glutamyl phosphate reductase (COG0014; EC 1.2.1.41): CMV14_RS22025 (WP_066965790.1, 425 aa)
  L-glutamate 5-semialdehyde + phosphate + NADP(+) = L-glutamyl 5-phosphate + NADPH + H(+)
- ProC, Pyrroline-5-carboxylate reductase (COG0345; EC 1.5.1.2): CMV14_RS18415 (WP_066962583.1, 268 aa)
  (1) L-proline + NAD(+) = (S)-1-pyrroline-5-carboxylate + NADH + 2 H(+). (2) L-proline + NADP(+) = (S)-1-pyrroline-5-carboxylate + NADPH + 2 H(+)
- OCDMu, Ornithine cyclodeaminase (COG2423; EC 4.3.1.12): CMV14_RS03680 (WP_066959647.1, 325 aa), CMV14_RS16365 (WP_066965207.1, 316 aa), CMV14_RS16405 (WP_066965181.1, 172 aa)
  L-ornithine = L-proline + NH4(+)

Pathway or system: Proline biosynthesis.
